EMBL GEMs Mycoplasma collis ATCC 35278: Transport, Inner Membrane
Organism: Mycoplasma collis ATCC 35278
44 reactions and 3 genes.
The model file names no subsystems; reactions are grouped by the subsystem or pathway that their identifiers have in BiGG, VMH, KEGG or MetaCyc, so a group may be only a fragment of its pathway.

1. 1,2 diacylglycerol transport via flipping (periplasm to cytoplasm, n-C12:0) (12DGR120tipp)
   1,2-Diacyl-sn-glycerol (didodecanoyl, n-C12:0) [periplasm] → 1,2-Diacyl-sn-glycerol (didodecanoyl, n-C12:0) [cytosol]

2. 1,2 diacylglycerol transport via flipping (periplasm to cytoplasm, n-C16:1) (12DGR161tipp)
   1,2-Diacyl-sn-glycerol (dihexadec-9-enoyl, n-C16:1) [periplasm] → 1,2-Diacyl-sn-glycerol (dihexadec-9-enoyl, n-C16:1) [cytosol]

3. 2-Acyl-sn-glycero-3-phosphoethanolamine (n-C12:0) transporter via facilitated diffusion (periplasm) (2AGPE120tipp)
   2-Acyl-sn-glycero-3-phosphoethanolamine (n-C12:0) [periplasm] → 2-Acyl-sn-glycero-3-phosphoethanolamine (n-C12:0) [cytosol]

4. 2-Acyl-sn-glycero-3-phosphoethanolamine (n-C14:0) transporter via facilitated diffusion (periplasm) (2AGPE140tipp)
   2-Acyl-sn-glycero-3-phosphoethanolamine (n-C14:0) [periplasm] → 2-Acyl-sn-glycero-3-phosphoethanolamine (n-C14:0) [cytosol]

5. 2-Acyl-sn-glycero-3-phosphoethanolamine (n-C14:1) transporter via facilitated diffusion (periplasm) (2AGPE141tipp)
   2-Acyl-sn-glycero-3-phosphoethanolamine (n-C14:1) [periplasm] → 2-Acyl-sn-glycero-3-phosphoethanolamine (n-C14:1) [cytosol]

6. 2-Acyl-sn-glycero-3-phosphoethanolamine (n-C16:0) transporter via facilitated diffusion (periplasm) (2AGPE160tipp)
   2-Acyl-sn-glycero-3-phosphoethanolamine (n-C16:0) [periplasm] → 2-Acyl-sn-glycero-3-phosphoethanolamine (n-C16:0) [cytosol]

7. 2-Acyl-sn-glycero-3-phosphoethanolamine (n-C16:1) transporter via facilitated diffusion (periplasm) (2AGPE161tipp)
   2-Acyl-sn-glycero-3-phosphoethanolamine (n-C16:1) [periplasm] → 2-Acyl-sn-glycero-3-phosphoethanolamine (n-C16:1) [cytosol]

8. 2-Acyl-sn-glycero-3-phosphoethanolamine (n-C18:0) transporter via facilitated diffusion (periplasm) (2AGPE180tipp)
   2-Acyl-sn-glycero-3-phosphoethanolamine (n-C18:0) [periplasm] → 2-Acyl-sn-glycero-3-phosphoethanolamine (n-C18:0) [cytosol]

9. 2-Acyl-sn-glycero-3-phosphoethanolamine (n-C18:1) transporter via facilitated diffusion (periplasm) (2AGPE181tipp)
   2-Acyl-sn-glycero-3-phosphoethanolamine (n-C18:1) [periplasm] → 2-Acyl-sn-glycero-3-phosphoethanolamine (n-C18:1) [cytosol]

10. 2-Acyl-sn-glycero-3-phosphoglycerol (n-C14:0) transporter via facilitated diffusion (periplasm) (2AGPG140tipp)
   2-Acyl-sn-glycero-3-phosphoglycerol (n-C14:0) [periplasm] → 2-Acyl-sn-glycero-3-phosphoglycerol (n-C14:0) [cytosol]

11. 2-Acyl-sn-glycero-3-phosphoglycerol (n-C16:0) transporter via facilitated diffusion (periplasm) (2AGPG160tipp)
   2-Acyl-sn-glycero-3-phosphoglycerol (n-C16:0) [periplasm] → 2-Acyl-sn-glycero-3-phosphoglycerol (n-C16:0) [cytosol]

12. 2-Acyl-sn-glycero-3-phosphoglycerol (n-C16:1) transporter via facilitated diffusion (periplasm) (2AGPG161tipp)
   2-Acyl-sn-glycero-3-phosphoglycerol (n-C16:1) [periplasm] → 2-Acyl-sn-glycero-3-phosphoglycerol (n-C16:1) [cytosol]

13. 2-Acyl-sn-glycero-3-phosphoglycerol (n-C18:1) transporter via facilitated diffusion (periplasm) (2AGPG181tipp)
   2-Acyl-sn-glycero-3-phosphoglycerol (n-C18:1) [periplasm] → 2-Acyl-sn-glycero-3-phosphoglycerol (n-C18:1) [cytosol]

14. N-acetylmuramate transport via PEP:Pyr PTS (periplasm) (ACMUMptspp)
   Phosphoenolpyruvate [cytosol] + N-Acetylmuramate [periplasm] → N-acetylmuramate 6-phosphate [cytosol] + Pyruvate [cytosol]

15. L-ascorbate transport via PEP:Pyr PTS (periplasm) (ASCBptspp)
   Phosphoenolpyruvate [cytosol] + L-Ascorbate [periplasm] → L-ascorbate-6-phosphate [cytosol] + Pyruvate [cytosol]

16. Benzoate transport in via proton symport (periplasm) (BZt1pp)
   H+ [periplasm] + Benzoate [periplasm] → H+ [cytosol] + Benzoate [cytosol]

17. Glycerol transport via channel (periplasm) (GLYCtpp)
   Glycerol [cytosol] ⇌ Glycerol [periplasm]
   Genes: none (spontaneous)

18. H2O transport via diffusion (periplasm) (H2Otpp)
   H2O [periplasm] ⇌ H2O [cytosol]
   Genes: none (spontaneous)

19. Hydrogen transport diffusion (periplasm) (H2tpp)
   H2 [periplasm] ⇌ H2 [cytosol]
   Genes: none (spontaneous)

20. Phosphatidate transport via ABC system (n-C12:0, periplasm) (PA120abcpp)
   ATP [cytosol] + H2O [cytosol] + 1,2-didodecanoyl-sn-glycerol 3-phosphate [cytosol] → ADP [cytosol] + H+ [cytosol] + Phosphate [cytosol] + 1,2-didodecanoyl-sn-glycerol 3-phosphate [periplasm]
   Genes: WP_051619078.1 or WP_051619080.1

21. Phosphatidate transport via ABC system (n-C16:1, periplasm) (PA161abcpp)
   ATP [cytosol] + H2O [cytosol] + 1,2-dihexadec-9-enoyl-sn-glycerol 3-phosphate [cytosol] → ADP [cytosol] + H+ [cytosol] + Phosphate [cytosol] + 1,2-dihexadec-9-enoyl-sn-glycerol 3-phosphate [periplasm]
   Genes: WP_051619078.1 or WP_051619080.1

22. Phosphatidate transport via ABC system (n-C18:0, periplasm) (PA180abcpp)
   ATP [cytosol] + H2O [cytosol] + 1,2-dioctadecanoyl-sn-glycerol 3-phosphate [cytosol] → ADP [cytosol] + H+ [cytosol] + Phosphate [cytosol] + 1,2-dioctadecanoyl-sn-glycerol 3-phosphate [periplasm]
   Genes: WP_051619078.1 or WP_051619080.1

23. Phosphatidylethanolamine transport via ABC system (n-C12:0, periplasm) (PE120abcpp)
   ATP [cytosol] + H2O [cytosol] + Phosphatidylethanolamine (didodecanoyl, n-C12:0) [cytosol] → ADP [cytosol] + H+ [cytosol] + Phosphate [cytosol] + Phosphatidylethanolamine (didodecanoyl, n-C12:0) [periplasm]
   Genes: WP_051619078.1 or WP_051619080.1

24. Phosphatidylethanolamine transport via ABC system (n-C14:0, periplasm) (PE140abcpp)
   ATP [cytosol] + H2O [cytosol] + Phosphatidylethanolamine (ditetradecanoyl, n-C14:0) [cytosol] → ADP [cytosol] + H+ [cytosol] + Phosphate [cytosol] + Phosphatidylethanolamine (ditetradecanoyl, n-C14:0) [periplasm]
   Genes: WP_051619078.1 or WP_051619080.1

25. Phosphatidylethanolamine transport via ABC system (n-C14:1, periplasm) (PE141abcpp)
   ATP [cytosol] + H2O [cytosol] + Phosphatidylethanolamine (ditetradec-7-enoyl, n-C14:1) [cytosol] → ADP [cytosol] + H+ [cytosol] + Phosphate [cytosol] + Phosphatidylethanolamine (ditetradec-7-enoyl, n-C14:1) [periplasm]
   Genes: WP_051619078.1 or WP_051619080.1

26. Phosphatidylethanolamine transport via ABC system (n-C16:0, periplasm) (PE160abcpp)
   ATP [cytosol] + H2O [cytosol] + Phosphatidylethanolamine (dihexadecanoyl, n-C16:0) [cytosol] → ADP [cytosol] + H+ [cytosol] + Phosphate [cytosol] + Phosphatidylethanolamine (dihexadecanoyl, n-C16:0) [periplasm]
   Genes: WP_051619078.1 or WP_051619080.1

27. Phosphatidylethanolamine transport via ABC system (n-C16:1, periplasm) (PE161abcpp)
   ATP [cytosol] + H2O [cytosol] + Phosphatidylethanolamine (dihexadec-9enoyl, n-C16:1) [cytosol] → ADP [cytosol] + H+ [cytosol] + Phosphate [cytosol] + Phosphatidylethanolamine (dihexadec-9enoyl, n-C16:1) [periplasm]
   Genes: WP_051619078.1 or WP_051619080.1

28. Phosphatidylethanolamine transport via ABC system (n-C18:0, periplasm) (PE180abcpp)
   ATP [cytosol] + H2O [cytosol] + Phosphatidylethanolamine (dioctadecanoyl, n-C18:0) [cytosol] → ADP [cytosol] + H+ [cytosol] + Phosphate [cytosol] + Phosphatidylethanolamine (dioctadecanoyl, n-C18:0) [periplasm]
   Genes: WP_051619078.1 or WP_051619080.1

29. Phosphatidylethanolamine transport via ABC system (n-C18:1, periplasm) (PE181abcpp)
   ATP [cytosol] + H2O [cytosol] + Phosphatidylethanolamine (dioctadec-11-enoyl, n-C18:1) [cytosol] → ADP [cytosol] + H+ [cytosol] + Phosphate [cytosol] + Phosphatidylethanolamine (dioctadec-11-enoyl, n-C18:1) [periplasm]
   Genes: WP_051619078.1 or WP_051619080.1

30. Phosphatidylglycerol transport via ABC system (n-C12:0, periplasm) (PG120abcpp)
   ATP [cytosol] + H2O [cytosol] + Phosphatidylglycerol (didodecanoyl, n-C12:0) [cytosol] → ADP [cytosol] + H+ [cytosol] + Phosphate [cytosol] + Phosphatidylglycerol (didodecanoyl, n-C12:0) [periplasm]
   Genes: WP_051619078.1 or WP_051619080.1

31. Phosphatidylglycerol transport via ABC system (n-C14:0, periplasm) (PG140abcpp)
   ATP [cytosol] + H2O [cytosol] + Phosphatidylglycerol (ditetradecanoyl, n-C14:0) [cytosol] → ADP [cytosol] + H+ [cytosol] + Phosphate [cytosol] + Phosphatidylglycerol (ditetradecanoyl, n-C14:0) [periplasm]
   Genes: WP_051619078.1 or WP_051619080.1

32. Phosphatidylglycerol transport via ABC system (n-C16:0, periplasm) (PG160abcpp)
   ATP [cytosol] + H2O [cytosol] + Phosphatidylglycerol (dihexadecanoyl, n-C16:0) [cytosol] → ADP [cytosol] + H+ [cytosol] + Phosphate [cytosol] + Phosphatidylglycerol (dihexadecanoyl, n-C16:0) [periplasm]
   Genes: WP_051619078.1 or WP_051619080.1

33. Phosphatidylglycerol transport via ABC system (n-C16:1, periplasm) (PG161abcpp)
   ATP [cytosol] + H2O [cytosol] + Phosphatidylglycerol (dihexadec-9-enoyl, n-C16:1) [cytosol] → ADP [cytosol] + H+ [cytosol] + Phosphate [cytosol] + Phosphatidylglycerol (dihexadec-9-enoyl, n-C16:1) [periplasm]
   Genes: WP_051619078.1 or WP_051619080.1

34. Phosphatidylglycerol transport via ABC system (n-C18:0, periplasm) (PG180abcpp)
   ATP [cytosol] + H2O [cytosol] + Phosphatidylglycerol (dioctadecanoyl, n-C18:0) [cytosol] → ADP [cytosol] + H+ [cytosol] + Phosphate [cytosol] + Phosphatidylglycerol (dioctadecanoyl, n-C18:0) [periplasm]
   Genes: WP_051619078.1 or WP_051619080.1

35. Phosphatidylglycerol transport via ABC system (n-C18:1, periplasm) (PG181abcpp)
   ATP [cytosol] + H2O [cytosol] + Phosphatidylglycerol (dioctadec-11-enoyl, n-C18:1) [cytosol] → ADP [cytosol] + H+ [cytosol] + Phosphate [cytosol] + Phosphatidylglycerol (dioctadec-11-enoyl, n-C18:1) [periplasm]
   Genes: WP_051619078.1 or WP_051619080.1

36. Phosphatidylglycerophosphate transport via ABC system (n-C12:0, periplasm) (PGP120abcpp)
   ATP [cytosol] + H2O [cytosol] + Phosphatidylglycerophosphate (didodecanoyl, n-C12:0) [cytosol] → ADP [cytosol] + H+ [cytosol] + Phosphate [cytosol] + Phosphatidylglycerophosphate (didodecanoyl, n-C12:0) [periplasm]
   Genes: WP_051619078.1 or WP_051619080.1

37. Phosphatidylglycerophosphate transport via ABC system (n-C16:0, periplasm) (PGP160abcpp)
   ATP [cytosol] + H2O [cytosol] + Phosphatidylglycerophosphate (dihexadecanoyl, n-C16:0) [cytosol] → ADP [cytosol] + H+ [cytosol] + Phosphate [cytosol] + Phosphatidylglycerophosphate (dihexadecanoyl, n-C16:0) [periplasm]
   Genes: WP_051619078.1 or WP_051619080.1

38. Phosphatidylglycerophosphate transport via ABC system (n-C16:1, periplasm) (PGP161abcpp)
   ATP [cytosol] + H2O [cytosol] + Phosphatidylglycerophosphate (dihexadec-9-enoyl, n-C16:1) [cytosol] → ADP [cytosol] + H+ [cytosol] + Phosphate [cytosol] + Phosphatidylglycerophosphate (dihexadec-9-enoyl, n-C16:1) [periplasm]
   Genes: WP_051619078.1 or WP_051619080.1

39. Phosphatidylglycerophosphate transport via ABC system (n-C18:0, periplasm) (PGP180abcpp)
   ATP [cytosol] + H2O [cytosol] + Phosphatidylglycerophosphate (dioctadecanoyl, n-C18:0) [cytosol] → ADP [cytosol] + H+ [cytosol] + Phosphate [cytosol] + Phosphatidylglycerophosphate (dioctadecanoyl, n-C18:0) [periplasm]
   Genes: WP_051619078.1 or WP_051619080.1

40. Phosphatidylglycerophosphate transport via ABC system (n-C18:1, periplasm) (PGP181abcpp)
   ATP [cytosol] + H2O [cytosol] + Phosphatidylglycerophosphate (dioctadec-11-enoyl, n-C18:1) [cytosol] → ADP [cytosol] + H+ [cytosol] + Phosphate [cytosol] + Phosphatidylglycerophosphate (dioctadec-11-enoyl, n-C18:1) [periplasm]
   Genes: WP_051619078.1 or WP_051619080.1

41. L-Prolinylglycine (Pro-Gly) transport via ABC system (periplasm) (PROGLYabcpp)
   ATP [cytosol] + H2O [cytosol] + L-Prolinylglycine [periplasm] → ADP [cytosol] + H+ [cytosol] + Phosphate [cytosol] + L-Prolinylglycine [cytosol]

42. Putrescine/ornithine antiporter (periplasm) (PTRCORNt7pp)
   Ornithine [cytosol] + Putrescine [periplasm] ⇌ Putrescine [cytosol] + Ornithine [periplasm]

43. D-ribose transport via ABC system (periplasm) (RIBabcpp), EC 3.6.3.17
   ATP [cytosol] + H2O [cytosol] + D-Ribose [periplasm] → ADP [cytosol] + H+ [cytosol] + Phosphate [cytosol] + D-Ribose [cytosol]
   Genes: WP_033161357.1

44. L-tryptophan reversible transport via proton symport (periplasm) (TRPt2rpp)
   H+ [periplasm] + L-Tryptophan [periplasm] ⇌ H+ [cytosol] + L-Tryptophan [cytosol]

Genes: WP_051619078.1, WP_051619080.1, WP_033161357.1